Pathway: Pentose and glucuronate interconversions - Nocardioides anomalus
KEGG pathway nano00040
Organism: Nocardioides anomalus (Prokaryotes > Bacteria > Actinomycetota > Nocardioides)
Derived from the reference map by orthology, which does not show that the pathway is active here.
Only part of this genome's gene assignments is listed here.
Class: Metabolism > Carbohydrate metabolism

[Reactions]
UDP-glucose <=> UDP-glucuronate. UDP-glucose + H2O + 2 NAD+ <=> UDP-glucuronate + 2 NADH + 2 H+ (R00286, EC 1.1.1.22). Catalysed by UDPglucose 6-dehydrogenase: G5V58_19495.
Xylitol <=> D-Xylulose. Xylitol + NAD+ <=> D-Xylulose + NADH + H+ (R01896, EC 1.1.1.14). Catalysed by L-iditol 2-dehydrogenase: G5V58_06355, G5V58_11680, G5V58_11740, G5V58_22510.
D-Xylulose <=> D-Xylulose 5-phosphate. ATP + D-Xylulose <=> ADP + D-Xylulose 5-phosphate (R01639, EC 2.7.1.17). Catalysed by xylulokinase: xylB (G5V58_03000).
D-Glucose 1-phosphate => UDP-glucose. UTP + D-Glucose 1-phosphate <=> Diphosphate + UDP-glucose (R00289, EC 2.7.7.9). Catalysed by UTP--glucose-1-phosphate uridylyltransferase: G5V58_00640.
D-Xylonolactone <=> D-Xylonate. D-Xylonolactone + H2O <=> D-Xylonate (R02427, EC 3.1.1.110). Catalysed by xylono-1,5-lactonase: G5V58_18995.
D-Xylose <=> D-Xylulose (R01432, EC 5.3.1.5). Catalysed by xylose isomerase: G5V58_03005, G5V58_04380.
Xylitol => D-Xylose. Xylitol + Oxygen <=> D-Xylose + Hydrogen peroxide (R07152, EC 1.1.3.41). Catalysed by alditol oxidase: G5V58_03670.
D-Ribulose 5-phosphate <=> D-Xylulose 5-phosphate (R01529, EC 5.1.3.1). Catalysed by ribulose-phosphate 3-epimerase: rpe (G5V58_12415).
D-Ribulose <=> D-Ribulose 5-phosphate. ATP + D-Ribulose <=> ADP + D-Ribulose 5-phosphate (R01526, EC 2.7.1.16). Catalysed by L-ribulokinase: araB (G5V58_11745).
D-Ribulose 1-phosphate <=> Glycerone phosphate + Glycolaldehyde (R12696, EC 4.1.2.17). Catalysed by L-fuculose-phosphate aldolase: G5V58_18665.
L-Ribulose <=> L-Ribulose 5-phosphate. ATP + L-Ribulose <=> ADP + L-Ribulose 5-phosphate (R02439, EC 2.7.1.16). Catalysed by L-ribulokinase: araB.
